Pathway: Sulfur relay system - Azorhizobium caulinodans
KEGG pathway azc04122
Organism: Azorhizobium caulinodans (Prokaryotes > Bacteria > Alphaproteobacteria > Azorhizobium)
Projected from a reference pathway through KEGG orthologs, so not all of it need apply to this organism.
Class: Genetic Information Processing > Folding, sorting and degradation

[Interactions and regulation (reference wiring, genes placed by orthology)]
* nifS/AZC_3616 [iscS] activates AZC_2826 [TST]/AZC_3403 [TST].
* nifS/AZC_3616 [iscS] activates AZC_2198 [tusA].
* AZC_3968 [moaD] binds AZC_0235 [moeB].
* AZC_3968 [moaD] activates AZC_3969 [MOCS2B].
* nifS/AZC_3616 [iscS] activates AZC_0235 [moeB].

[Genes]
* AZC_3616: putative cysteine desulfurase [K04487; EC 2.8.1.7]
* nifS (AZC_3411): nitrogenase cofactor synthesis protein [K04487; EC 2.8.1.7]
* AZC_2826: rhodanese-related sulfurtransferase [K01011; EC 2.8.1.1, 2.8.1.2]
* AZC_3403: rhodanese-related sulfurtransferase [K01011; EC 2.8.1.1, 2.8.1.2]
* AZC_2198: hypothetical protein [K04085; EC 2.8.1.-]
* AZC_4350: TRNA (5-methylaminomethyl-2-thiouridylate)-methyltransferase [K00566; EC 2.8.1.13]
* AZC_3969: molybdopterin converting factor subunit 2 [K03635; EC 2.8.1.12]
* AZC_0899: molybdenum cofactor biosynthesis protein A [K03639; EC 4.1.99.22]
* AZC_1430: molybdenum cofactor biosynthesis protein A [K03639; EC 4.1.99.22]
* AZC_3968: molybdopterin converting factor subunit 1 [K03636]
* AZC_0235: putative molybdenum cofactor biosynthesis protein [K21029; EC 2.7.7.80]
* moaC (AZC_2203): molybdopterin cofactor biosynthesis protein [K03637; EC 4.6.1.17]
* AZC_1431: molybdenum cofactor biosynthesis protein [K03831; EC 2.7.7.75]
* AZC_2400: molybdopterin biosynthesis protein B [K03638; EC 2.7.7.75]
* thiS (AZC_3553): thiamine-biosynthesis [K03154]
